Organism: Leptonema illini DSM 21528. Proteins placed by automatic annotation (unreviewed entries).

Other members. Genes: Lepil_3125 (H2CFG3)

Pathway: UDP-alpha-D-xylose biosynthesis (nucleotide-sugar biosynthesis) in Leptonema illini DSM 21528.
